7-cyano-7-deazaguanine biosynthesis in Streptomyces montanus

Class: Purine metabolism. Proteins placed by automatic annotation (unreviewed entries).

Member: 6-carboxytetrahydropterin synthase (EC 4.1.2.50). Genes: FE633_18685 (A0A5R9FZ09)
  7,8-dihydroneopterin 3'-triphosphate + H2O = 6-carboxy-5,6,7,8-tetrahydropterin + triphosphate + acetaldehyde + 2 H(+) [RHEA:27966]
